MapMan bin: Protein modification > glycosylation > N-linked glycosylation > complex N-glycan maturation > class-II glucosidase II heterodimer > subunit alpha
Species: Carpinus fangiana
Database: MapMan bin assignment (PLAZA 5.0)
Identifier: 18.1.1.6.2.1
Parent bin: Protein modification > glycosylation > N-linked glycosylation > complex N-glycan maturation > class-II glucosidase II heterodimer

Genes assigned to this bin (1):
- Cfa002191
